Pectin degradation in Nonlabens tegetincola

Class: Glycan metabolism. Proteins placed by automatic annotation (unreviewed entries).

Sub-pathway: 2-dehydro-3-deoxy-D-gluconate from pectin
Step 4 of 5: 5-dehydro-4-deoxy-D-glucuronate isomerase (EC 5.3.1.17). Genes: kduI (JCM19294_1685, A0A090Q8I6)
  5-dehydro-4-deoxy-D-glucuronate = 3-deoxy-D-glycero-2,5-hexodiulosonate [RHEA:23896]
